AGORA2 Cryocola sp 340MFSha3 1: Butanoate metabolism
Organism: Cryocola sp 340MFSha3 1
8 reactions and 9 genes.

1. (R)-3-Hydroxybutanoate:NAD+ oxidoreductase (BDH), EC 1.1.1.30
   (R)-3-hydroxybutyrate + Nicotinamide adenine dinucleotide <=> Acetoacetate + proton + Nicotinamide adenine dinucleotide - reduced  (cytosol)
   Genes: H284_RS0113715

2. Hydroxymethylglutaryl-CoA lyase (HMGL), EC 4.1.3.4
   Hydroxymethylglutaryl-CoA => Acetoacetate + Acetyl-CoA  (cytosol)
   Genes: H284_RS0117850

3. acetoacetyl-CoA reductase reversible (PHPB2i)
   Acetoacetyl-CoA + proton + Nicotinamide adenine dinucleotide phosphate - reduced => (S)-3-hydroxybutanoyl-CoA(4-) + Nicotinamide adenine dinucleotide phosphate  (cytosol)
   Genes: H284_RS0116265

4. (S)-3-Hydroxybutanoyl-coa[c] 3-epimerase (3HBCOAE), EC 5.1.2.3
   (S)-3-hydroxybutanoyl-CoA(4-) <=> (R)-3-hydroxybutanoyl-CoA(4-)  (cytosol)
   Genes: H284_RS0118805

5. succinate-semialdehyde dehydrogenase (NAD), reversible (SSALxr), EC 1.2.1.16, 1.2.1.24
   Water + Nicotinamide adenine dinucleotide + Succinic semialdehyde <=> 2 proton + Nicotinamide adenine dinucleotide - reduced + Succinate  (cytosol)
   Genes: H284_RS0113560 or H284_RS0106335

6. succinate-semialdehyde dehydrogenase (NADP), reversible (SSALyr), EC 1.2.1.16
   Water + Nicotinamide adenine dinucleotide phosphate + Succinic semialdehyde <=> 2 proton + Nicotinamide adenine dinucleotide phosphate - reduced + Succinate  (cytosol)
   Genes: H284_RS0106335 or H284_RS0113560

7. acyl-CoA dehydrogenase (butanoyl-CoA) (ACOAD1), EC 1.3.8.1
   crotonoyl-CoA(4-) + proton + Nicotinamide adenine dinucleotide - reduced <=> Butanoyl-CoA + Nicotinamide adenine dinucleotide  (cytosol)
   Genes: H284_RS0116690 or H284_RS0100505

8. acyl-CoA dehydrogenase (butanoyl-CoA) (ACOAD1fi)
   Butanoyl-CoA + Flavin adenine dinucleotide oxidized => crotonoyl-CoA(4-) + Flavin adenine dinucleotide reduced  (cytosol)
   Genes: H284_RS0117830

Genes: H284_RS0118805, H284_RS0116690, H284_RS0100505, H284_RS0117830, H284_RS0113715, H284_RS0117850, H284_RS0116265, H284_RS0113560, H284_RS0106335